Organism: Musa acuminata
Source: MapMan bin assignment (PLAZA 5.0)

Alpha subcomplex (17):
Ma03_g09120, Ma08_g17460, Ma06_g10320, Ma11_g05990, Ma03_g19010, Ma08_g15740, Ma11_g14650, Ma04_g39360, Ma07_g19560, Ma07_g23400, Ma05_g01390, Ma07_g25780, Ma10_g29140, Ma10_g09000, Ma11_g19200, Ma01_g04610, Ma04_g04490

Carbonic anhydrase component (4):
Ma03_g09080, Ma02_g01780, Ma02_g03900, Ma05_g07610

Component CAL (2):
Ma02_g08100, Ma06_g29280

Beta subcomplex (16):
Ma01_g02660, Ma01_g03090, Ma02_g05550, Ma02_g12880, Ma03_g07290, Ma03_g17100, Ma03_g18170, Ma04_g20290, Ma04_g36160, Ma05_g13260, Ma05_g14000, Ma05_g26790, Ma06_g30590, Ma07_g02020, Ma08_g29600, Ma09_g21050

Component NduFS4 (2):
Ma00_g02340, Ma08_g31500

Component NduFS5 (2):
Ma11_g23770, Ma11_g12870

Component NduFS6 (2):
Ma03_g28650, Ma04_g12310

Component NDUFC1 (2):
Ma09_g25570, Ma08_g03430

Component NDUFC2 (4):
Ma09_g11020, Ma09_g11030, Ma09_g25540, Ma08_g03440

Component P1 (1):
Ma05_g14970

Component P2 (2):
Ma11_g17370, Ma05_g00860

MapMan bin: Cellular respiration > oxidative phosphorylation > NADH dehydrogenase complex > non-core modules
Identifier: 2.4.1.4
Parent bin: Cellular respiration > oxidative phosphorylation > NADH dehydrogenase complex
Child terms with annotated genes: Cellular respiration > oxidative phosphorylation > NADH dehydrogenase complex > non-core modules > alpha subcomplex (17); Cellular respiration > oxidative phosphorylation > NADH dehydrogenase complex > non-core modules > carbonic anhydrase component (gamma-CA) (4); Cellular respiration > oxidative phosphorylation > NADH dehydrogenase complex > non-core modules > component CAL (2); Cellular respiration > oxidative phosphorylation > NADH dehydrogenase complex > non-core modules > beta subcomplex (16); Cellular respiration > oxidative phosphorylation > NADH dehydrogenase complex > non-core modules > component NduFS4 (2); Cellular respiration > oxidative phosphorylation > NADH dehydrogenase complex > non-core modules > component NduFS5 (2); Cellular respiration > oxidative phosphorylation > NADH dehydrogenase complex > non-core modules > component NduFS6 (2); Cellular respiration > oxidative phosphorylation > NADH dehydrogenase complex > non-core modules > component NDUFC1 (2); Cellular respiration > oxidative phosphorylation > NADH dehydrogenase complex > non-core modules > component NDUFC2 (4); Cellular respiration > oxidative phosphorylation > NADH dehydrogenase complex > non-core modules > component P1 (1); Cellular respiration > oxidative phosphorylation > NADH dehydrogenase complex > non-core modules > component P2 (2)
